A KEGG organism pathway
Organism: Plecotus auritus (brown big-eared bat)
Derived from the reference map by orthology, which does not show that the pathway is active here.
Only part of this genome's gene assignments is listed here.

Reaction sequence 1 (genes listed for only part of it):
1) Betaine => N,N-Dimethylglycine. Betaine + L-Homocysteine <=> N,N-Dimethylglycine + L-Methionine (R02821, EC 2.1.1.5). Catalysed by betaine-homocysteine S-methyltransferase: AC0HY7_021759 (308254926).
2) N,N-Dimethylglycine => Sarcosine. Reaction R01565.
3) Sarcosine => Glycine. Sarcosine + Tetrahydrofolate + Electron-transferring flavoprotein <=> Glycine + 5,10-Methylenetetrahydrofolate + Reduced electron-transferring flavoprotein (R00611, EC 1.5.8.3). Catalysed by sarcosine dehydrogenase: SARDH (308248959).

Reaction sequence 2 (genes listed for only part of it):
1) L-Methionine => S-Adenosyl-L-methionine. Orthophosphate + Diphosphate + S-Adenosyl-L-methionine <=> ATP + L-Methionine + H2O (R00177, EC 2.5.1.6). Catalysed by S-adenosylmethionine synthetase: MAT1A (308234486), MAT2B (308251017), MAT2A (308256047).
2) S-Adenosyl-L-methionine => S-Adenosyl-L-homocysteine. S-Adenosyl-L-methionine + DNA cytosine <=> S-Adenosyl-L-homocysteine + 5-Methylcytosine in DNA (R04858, EC 2.1.1.37). Catalysed by DNA (cytosine-5)-methyltransferase 3: DNMT3A (308256262).
3) S-Adenosyl-L-homocysteine => L-Homocysteine. Reaction R00192.
4) L-Serine + L-Homocysteine => L-Cystathionine. L-Serine + L-Homocysteine <=> L-Cystathionine + H2O (R01290, EC 4.2.1.22). Catalysed by cystathionine beta-synthase: CBS (308242339).

Further reactions:
  10-Formyltetrahydrofolate <=> Tetrahydrofolate. Tetrahydrofolate + Formate + ATP <=> ADP + Orthophosphate + 10-Formyltetrahydrofolate (R00943, EC 6.3.4.3). Catalysed by monofunctional C1-tetrahydrofolate synthase, mitochondrial: MTHFD1L (308247675).
  Choline => Betaine aldehyde. Choline + Acceptor <=> Betaine aldehyde + Reduced acceptor (R01025, EC 1.1.99.1). Catalysed by choline dehydrogenase: CHDH (308250949).
  Tetrahydrofolate <=> 5,10-Methylenetetrahydrofolate. [Protein]-S8-aminomethyldihydrolipoyllysine + Tetrahydrofolate <=> Dihydrolipoylprotein + 5,10-Methylenetetrahydrofolate + Ammonia (R04125, EC 2.1.2.10). Catalysed by glycine cleavage system T protein (aminomethyltransferase): AMT (308251500).
  5,10-Methylenetetrahydrofolate => 5-Methyltetrahydrofolate. 5-Methyltetrahydrofolate + NADP+ <=> 5,10-Methylenetetrahydrofolate + NADPH + H+ (R01224, EC 1.5.1.53). Catalysed by methylenetetrahydrofolate reductase (NADPH): MTHFR (308241660).
  Dihydrofolate <=> Tetrahydrofolate. Tetrahydrofolate + NAD+ <=> Dihydrofolate + NADH + H+ (R00936, EC 1.5.1.3). Catalysed by dihydrofolate reductase: DHFR (308255235).
  Dihydrofolate <=> Tetrahydrofolate. Tetrahydrofolate + NADP+ <=> Dihydrofolate + NADPH + H+ (R00939, EC 1.5.1.3). Catalysed by dihydrofolate reductase: DHFR.
  5,10-Methenyltetrahydrofolate => Folinic acid. Folinic acid <=> 5,10-Methenyltetrahydrofolate + H2O (R02300, EC 2.1.2.10). Catalysed by glycine cleavage system T protein (aminomethyltransferase): AMT.
  5,10-Methenyltetrahydrofolate => Tetrahydrofolate. 5'-Phosphoribosylglycinamide + 5,10-Methenyltetrahydrofolate + H2O <=> 5'-Phosphoribosyl-N-formylglycinamide + Tetrahydrofolate (R04326, EC 2.1.2.2). Catalysed by phosphoribosylamine--glycine ligase / phosphoribosylglycinamide formyltransferase / phosphoribosylformylglycinamidine cyclo-ligase: GART (308242322), AC0HY7_024551 (308257718).
  10-Formyltetrahydrofolate => Tetrahydrofolate. 10-Formyltetrahydrofolate + NADP+ + H2O <=> Tetrahydrofolate + CO2 + NADPH + H+ (R00941, EC 1.5.1.6). Catalysed by formyltetrahydrofolate dehydrogenase: ALDH1L2 (308244752), ALDH1L1 (308257119).
  10-Formyltetrahydrofolate <=> Tetrahydrofolate. 10-Formyltetrahydrofolate + 5'-Phosphoribosylglycinamide <=> Tetrahydrofolate + 5'-Phosphoribosyl-N-formylglycinamide (R04325, EC 2.1.2.2). Catalysed by phosphoribosylamine--glycine ligase / phosphoribosylglycinamide formyltransferase / phosphoribosylformylglycinamidine cyclo-ligase: GART, AC0HY7_024551.
  10-Formyltetrahydrofolate <=> Tetrahydrofolate. 10-Formyltetrahydrofolate + 1-(5'-Phosphoribosyl)-5-amino-4-imidazolecarboxamide <=> Tetrahydrofolate + 1-(5'-Phosphoribosyl)-5-formamido-4-imidazolecarboxamide (R04560, EC 2.1.2.3). Catalysed by phosphoribosylaminoimidazolecarboxamide formyltransferase / IMP cyclohydrolase: ATIC (308247986).
  L-Homocysteine => L-Methionine. S-Methyl-L-methionine + L-Homocysteine <=> 2 L-Methionine (R11063, EC 2.1.1.10). Catalysed by homocysteine S-methyltransferase: AC0HY7_021730 (308254897).
  Folate => Tetrahydrofolate. Tetrahydrofolate + 2 NAD+ <=> Folate + 2 NADH + 2 H+ (R00937, EC 1.5.1.3). Catalysed by dihydrofolate reductase: DHFR.
  Folate => Tetrahydrofolate. Tetrahydrofolate + 2 NADP+ <=> Folate + 2 NADPH + 2 H+ (R00940, EC 1.5.1.3). Catalysed by dihydrofolate reductase: DHFR.
  Folate <=> Dihydrofolate. Dihydrofolate + NAD+ <=> Folate + NADH + H+ (R02235, EC 1.5.1.3). Catalysed by dihydrofolate reductase: DHFR.
  Folate <=> Dihydrofolate. Dihydrofolate + NADP+ <=> Folate + NADPH + H+ (R02236, EC 1.5.1.3). Catalysed by dihydrofolate reductase: DHFR.

Other genes on the map:
  DLD (308246048): dihydrolipoyl dehydrogenase [K00382; EC 1.8.1.4]

This pathway is One carbon pool by folate - Plecotus auritus (brown big-eared bat).
KEGG pathway pots00670
Class: Metabolism > Metabolism of cofactors and vitamins

Modules complete in this genome:
  Betaine metabolism, animals, betaine => glycine (M00974)
